L-threonine biosynthesis in Psychrobacter urativorans

Class: Amino-acid biosynthesis. Proteins placed by automatic annotation (unreviewed entries).

Sub-pathway: L-threonine from L-aspartate
Step 1 of 5: aspartate kinase (EC 2.7.2.4). Genes: AOC03_11005 (A0A0M5MKI4)
  L-aspartate + ATP = 4-phospho-L-aspartate + ADP [RHEA:23776]
Step 2 of 5: aspartate-semialdehyde dehydrogenase (EC 1.2.1.11). Genes: asd (AOC03_10700, A0A0M4U7Y4)
  L-aspartate 4-semialdehyde + phosphate + NADP(+) = 4-phospho-L-aspartate + NADPH + H(+) [RHEA:24284]
Step 3 of 5: homoserine dehydrogenase (EC 1.1.1.3). Genes: AOC03_07865 (A0A0M4TFE2)
  L-homoserine + NAD(+) = L-aspartate 4-semialdehyde + NADH + H(+) [RHEA:15757]
Step 4 of 5: homoserine kinase (EC 2.7.1.39). Genes: thrB (AOC03_05935, A0A0M4TCK7)
  L-homoserine + ATP = O-phospho-L-homoserine + ADP + H(+) [RHEA:13985]
